Organism: Stieleria marina. Proteins placed by automatic annotation (unreviewed entries).

Member: ribonucleoside-diphosphate reductase (EC 1.17.4.1). Genes: nrdZ (K239x_23070, A0A517NT97), nrdB (K239x_23090, A0A517NTA3)
  a 2'-deoxyribonucleoside 5'-diphosphate + [thioredoxin]-disulfide + H2O = a ribonucleoside 5'-diphosphate + [thioredoxin]-dithiol [RHEA:23252]

Pathway: DNA replication (genetic information processing) in Stieleria marina.
